# Nutrient uptake > nitrogen assimilation > systemic nitrogen signalling > CEP-receptor kinase (CEPR)

Organism: Secale cereale
Source: MapMan bin assignment (PLAZA 5.0)

Genes assigned to this bin (3):
- GWHGASIY018787
- GWHGASIY035505
- GWHGASIY024050

Identifier: 25.1.1.2
Parent bin: Nutrient uptake > nitrogen assimilation > systemic nitrogen signalling
